FMN biosynthesis in Actinoplanes teichomyceticus

Class: Cofactor biosynthesis. Proteins placed by automatic annotation (unreviewed entries).

Sub-pathway: FMN from riboflavin (ATP route)
Step 1 of 1: riboflavin kinase (EC 2.7.1.26); FAD synthase (EC 2.7.7.2). Genes: FHX34_101285 (A0A561WN87)
  riboflavin + ATP = FMN + ADP + H(+) [RHEA:14357]
  FMN + ATP + H(+) = FAD + diphosphate [RHEA:17237]
